Peptidoglycan recycling in Rugamonas rubra

Class: Cell wall biogenesis. Proteins placed by automatic annotation (unreviewed entries).

Member: anhydro-N-acetylmuramic acid kinase (EC 2.7.1.170). Genes: anmK (SAMN02982985_04469, A0A1I4RSZ5)
  1,6-anhydro-N-acetyl-beta-muramate + ATP + H2O = N-acetyl-D-muramate 6-phosphate + ADP + H(+) [RHEA:24952]
Member: N-acetylmuramic acid 6-phosphate etherase (EC 4.2.1.126). Genes: murQ (SAMN02982985_03754, A0A1I4Q537)
  N-acetyl-D-muramate 6-phosphate + H2O = N-acetyl-D-glucosamine 6-phosphate + (R)-lactate [RHEA:26410]
Member: UDP-N-acetylmuramate L-alanyl-gamma-D-glutamyl-meso-2,6-diaminoheptanedioate ligase (EC 6.3.2.45). Genes: mpl (SAMN02982985_00281, A0A1I4HWC3)
  UDP-N-acetyl-alpha-D-muramate + L-alanyl-gamma-D-glutamyl-meso-2,6-diaminopimelate + ATP = UDP-N-acetyl-alpha-D-muramoyl-L-alanyl-gamma-D-glutamyl-meso-2,6-diaminopimelate + ADP + phosphate + H(+) [RHEA:29563]
